One subsystem of EMBL GEMs Olleya marilimosa CAM030, a genome-scale metabolic model of Olleya marilimosa CAM030: 3 reactions and 1 gene.
The model file names no subsystems; reactions are grouped by the subsystem or pathway that their identifiers have in BiGG, VMH, KEGG or MetaCyc, so a group may be only a fragment of its pathway.

1. P-cresol methylhydroxylase / 4-hydroxybenzyl alcohol dehydrogenase(membrane bound, enzyme)
   Menaquinone 8 [cytosol] + 4-Hydroxy-benzyl alcohol [periplasm] → Menaquinol 8 [cytosol] + 4-Hydroxybenzaldehyde [periplasm]

2. Succinyl:benzoate CoA transferase
   4 H+ + Succinyl-CoA + Benzoate ⇌ Succinate + Benzoyl-CoA  (cytosol)
   Genes: M890_RS0115420

3. Succinyl:4-hydroxybenzoate CoA transferase
   4-Hydroxybenzoate + Succinyl-CoA ⇌ Succinate + 4 hydroxybenoyl CoA  (cytosol)
   Genes: M890_RS0115420

Subsystem: Aromatic Compound degradation